Organism: Corynebacterium timonense. Proteins placed by automatic annotation (unreviewed entries).

Sub-pathway: (R)-pantoate from 3-methyl-2-oxobutanoate
Step 1 of 2: 3-methyl-2-oxobutanoate hydroxymethyltransferase (EC 2.1.2.11). Genes: panB (SAMN04488539_1460, A0A1H1RBK0)
  (6R)-5,10-methylene-5,6,7,8-tetrahydrofolate + 3-methyl-2-oxobutanoate + H2O = 2-dehydropantoate + (6S)-5,6,7,8-tetrahydrofolate [RHEA:11824]

Sub-pathway: beta-alanine from L-aspartate
Step 1 of 1: aspartate 1-decarboxylase (EC 4.1.1.11). Genes: panD (SAMN04488539_1105, A0A1H1PUZ8)
  L-aspartate + H(+) = beta-alanine + CO2 [RHEA:19497]

Sub-pathway: (R)-pantothenate from (R)-pantoate and beta-alanine
Step 1 of 1: pantoate--beta-alanine ligase (AMP-forming) (EC 6.3.2.1). Genes: SAMN04488539_0065 (A0A1H1L4T4), panC (SAMN04488539_1461, A0A1H1RBV1)
  (R)-pantoate + beta-alanine + ATP = (R)-pantothenate + AMP + diphosphate + H(+) [RHEA:10912]

Pathway: (R)-pantothenate biosynthesis (cofactor biosynthesis) in Corynebacterium timonense.
